Organism: Solanum lycopersicum
Source: MapMan bin assignment (PLAZA 5.0)

Cargo-receptor (2):
LOC101251822, LOC543864

Cargo-receptor docking complex (3):
LOC101246234, LOC101254098, LOC101253196

Receptor monoubiquitination (3):
LOC101245922, LOC101249659, LOC101252586

Receptor polyubiquitination (3):
Solyc08g061880.2, LOC101251298, Solyc04g080930.4

Receptor export (4):
Solyc04g057960.4 LOC101250222 LOC101257874 LOC101257740

MapMan bin: Protein translocation > peroxisome > importomer translocation system
Identifier: 23.4.1
Parent bin: Protein translocation > peroxisome
Child terms with annotated genes: Protein translocation > peroxisome > importomer translocation system > cargo-receptor system (2); Protein translocation > peroxisome > importomer translocation system > cargo-receptor docking complex (3); Protein translocation > peroxisome > importomer translocation system > receptor monoubiquitination system (3); Protein translocation > peroxisome > importomer translocation system > receptor polyubiquitination system (3); Protein translocation > peroxisome > importomer translocation system > receptor export system (4)
